# Vibrio cholerae Sa5Y

Carbohydrate-active enzymes of this genome, by CAZy family (locus or protein name [GenBank protein]).
Taxonomy ID: 666
Lineage: cellular organisms; Bacteria; Pseudomonadati; Pseudomonadota; Gammaproteobacteria; Vibrionales; Vibrionaceae; Vibrio
Glycoside Hydrolases (GH) in 35 proteins; GlycosylTransferases (GT) in 25 proteins; Polysaccharide Lyases (PL) in 1 proteins; Carbohydrate Esterases (CE) in 6 proteins; Auxiliary Activitys (AA) in 2 proteins; Carbohydrate-Binding Modules (CBM) in 19 proteins

GH1
  Sa5Y_VC01325 (BglA) [AWB70527.1]
GH2
  Sa5Y_VC00564 (LacZ) [AWB69795.1]
GH3
  Sa5Y_VC02148 (NagZ) [AWB71323.1]
GH4
  Sa5Y_VC01580 (LicH) [AWB70780.1]
GH9
  Sa5Y_VC02226 [AWB71397.1]
GH13
  Sa5Y_VC01950 (TreA) [AWB71135.1]
  Sa5Y_VCA03503 (MalS) [AWB72598.1]
  Sa5Y_VCA02956 (TaM) [AWB72058.1]
GH18+CBM5
  Sa5Y_VCA02753 (ChiA) [AWB71859.1]
  Sa5Y_VC01784 [AWB70977.1]
GH19+CBM5
  Sa5Y_VC02074 [AWB71255.1]
GH20
  Sa5Y_VC02228 [AWB71399.1]
  Sa5Y_VC00673 (ChB) [AWB69902.1]
GH23
  Sa5Y_VC02141 (SlT) [AWB71316.1]
  Sa5Y_VC02364 (MltC) [AWB71526.1]
  Sa5Y_VC01990 (MltF) [AWB71173.1]
GH23+CBM50+CBM50+CBM50
  Sa5Y_VC00655 (MltD) [AWB69885.1]
GH32
  Sa5Y_VCA03325 (ScrB) [AWB72426.1]
GH36
  Sa5Y_VC01200 (GalA) [AWB70405.1]
GH73
  Sa5Y_VC00698 (FlgJ) [AWB69927.1]
GH77
  Sa5Y_VCA02741 (MalQ) [AWB71847.1]
GH94
  Sa5Y_VC02229 (ChbP) [AWB71400.1]
GH102
  Sa5Y_VC00584 (MltA) [AWB69815.1]
GH103
  Sa5Y_VC00931 (MltB) [AWB70141.1]
GH186
  Sa5Y_VC01576 (MdoG) [AWB70776.1]
GHnc
  Sa5Y_VC01435 [AWB70637.1]
  Sa5Y_VCA02958 [AWB72060.1]
  Sa5Y_VC00875 (MltG) [AWB70085.1]
  Sa5Y_VC01912 (RlpA) [AWB71101.1]
GT1
  Sa5Y_VC00418 [AWB69654.1]
GT2
  Sa5Y_VC01577 (OpgH) [AWB70777.1]
  Sa5Y_VC02624 (SunS) [AWB71746.1]
GT4
  Sa5Y_VC01933 (Bsha_1) [AWB71122.1]
  Sa5Y_VC01935 (Bsha_2) [AWB71124.1]
  Sa5Y_VC01940 (Bsha_3) [AWB71129.1]
GT4+CE4
  Sa5Y_VC02610 (XynD) [AWB71732.1]
GT5
  Sa5Y_VC01161 (GlgA) [AWB70367.1]
GT9
  Sa5Y_VC02625 (Rfaf_2) [AWB71747.1]
  Sa5Y_VC02623 (RfaQ) [AWB71745.1]
  Sa5Y_VC02615 (Rfaf_1) [AWB71737.1]
GT19
  Sa5Y_VC00646 (LpxB) [AWB69876.1]
GT25
  Sa5Y_VC02614 (Lex1) [AWB71736.1]
GT26
  Sa5Y_VC02585 (WfeD) [AWB71707.1]
  Sa5Y_VC01931 (TagA) [AWB71120.1]
GT28
  Sa5Y_VC00505 (MurG) [AWB69737.1]
GT30
  Sa5Y_VC02617 (WaaA) [AWB71739.1]
GT32
  Sa5Y_VC02616 [AWB71738.1]
GT35
  Sa5Y_VCA02740 (MalP) [AWB71846.1]
GT51
  Sa5Y_VC02239 (MrcB) [AWB71410.1]
  Sa5Y_VC00271 (MrcA) [AWB69515.1]
GT119
  Sa5Y_VC00504 (FtsW) [AWB69736.1]
  Sa5Y_VC01911 (MrdB) [AWB71100.1]
GT121
  Sa5Y_VC02613 [AWB71735.1]
GTnc
  Sa5Y_VC02599 (PseG) [AWB71721.1]
PLnc
  Sa5Y_VC01929 [AWB71118.1]
CE4+CBM12+CBM12
  Sa5Y_VC01584 (DeaA) [AWB70784.1]
CE9
  Sa5Y_VC01070 (Naga_1) [AWB70278.1]
  Sa5Y_VC01870 (Naga_3) [AWB71059.1]
  Sa5Y_VC01786 (Naga_2) [AWB70979.1]
CE11
  Sa5Y_VC00510 (LpxC) [AWB69742.1]
AA10+CBM5
  Sa5Y_VCA02852 (CbpD) [AWB71957.1]
AA10+CBM73
  Sa5Y_VCA03458 (GbpA) [AWB72555.1]
CBM5+CBM73+GH18
  Sa5Y_VC00934 (ChiD) [AWB70144.1]
CBM5+GH18
  Sa5Y_VCA03361 [AWB72462.1]
CBM40+GH33+CBMnc+GH33
  Sa5Y_VC01069 (NanH) [AWB70277.1]
CBM41+CBM41+CBM48+GH13
  Sa5Y_VC00208 (PulA) [AWB69454.1]
CBM48+GH13
  Sa5Y_VCA03657 (GlgX) [AWB72748.1]
  Sa5Y_VCA02742 (GlgB) [AWB71848.1]
CBM50
  Sa5Y_VC02308 (NlpD) [AWB71471.1]
  Sa5Y_VC00044 [AWB69309.1]
CBM50+CBM50+CBM50
  Sa5Y_VC02483 (AmiB) [AWB71625.1]